A KEGG organism pathway
Organism: Pectobacterium peruviense (Prokaryotes > Bacteria > Enterobacteria > Pectobacterium)
Projected from a reference pathway through KEGG orthologs, so not all of it need apply to this organism.

Genes:
- fliE (DUT67_08170): (GenBank) flagellar hook-basal body complex protein FliE [K02408]
- fliF (DUT67_08165): (GenBank) flagellar basal-body MS-ring/collar protein FliF [K02409]
- fliG (DUT67_08160): (GenBank) flagellar motor switch protein FliG [K02410]
- fliH (DUT67_08155): (GenBank) flagellar assembly protein FliH [K02411]
- fliI (DUT67_08150): (GenBank) flagellar protein export ATPase FliI [K02412; EC 7.4.2.8]
- fliJ (DUT67_08145): (GenBank) flagellar export protein FliJ [K02413]
- DUT67_08140: flagellar hook-length control protein FliK [K02414]
- fliL (DUT67_08135): (GenBank) flagellar basal body-associated protein FliL [K02415]
- fliM (DUT67_08130): (GenBank) flagellar motor switch protein FliM [K02416]
- fliN (DUT67_08125): (GenBank) flagellar motor switch protein FliN [K02417]
- fliO (DUT67_08120): (GenBank) flagellar biosynthetic protein FliO [K02418]
- fliP (DUT67_08115): (GenBank) flagellar type III secretion system pore protein FliP [K02419]
- fliQ (DUT67_08110): (GenBank) flagellar biosynthesis protein FliQ [K02420]
- fliR (DUT67_08105): (GenBank) flagellar biosynthetic protein FliR [K02421]
- DUT67_08030: flagellar protein FlhE [K03516]
- flhA (DUT67_08025): (GenBank) flagellar biosynthesis protein FlhA [K02400]
- flhB (DUT67_08020): (GenBank) flagellar biosynthesis protein FlhB [K02401]
- flgA (DUT67_08045): (GenBank) flagellar basal body P-ring formation chaperone FlgA [K02386]
- flgB (DUT67_08050): (GenBank) flagellar basal body rod protein FlgB [K02387]
- flgC (DUT67_08055): (GenBank) flagellar basal body rod protein FlgC [K02388]
- flgD (DUT67_08060): (GenBank) flagellar hook assembly protein FlgD [K02389]
- flgE (DUT67_08065): (GenBank) flagellar hook protein FlgE [K02390]
- DUT67_08070: flagellar basal body rod protein FlgF [K02391]
- flgG (DUT67_08075): (GenBank) flagellar basal-body rod protein FlgG [K02392]
- DUT67_08080: flagellar basal body L-ring protein FlgH [K02393]
- DUT67_08085: flagellar basal body P-ring protein FlgI [K02394]
- flgJ (DUT67_08090): (GenBank) flagellar assembly peptidoglycan hydrolase FlgJ [K02395]
- flgK (DUT67_08095): (GenBank) flagellar hook-associated protein FlgK [K02396]
- flgL (DUT67_08100): (GenBank) flagellar hook-associated protein FlgL [K02397]
- DUT67_08190: flagellin [K02406]
- DUT67_08195: flagellin [K02406]
- DUT67_08200: flagellin [K02406]
- DUT67_13680: flagellin [K02406]
- fliD (DUT67_08185): (GenBank) flagellar filament capping protein FliD [K02407]
- fliS (DUT67_08180): (GenBank) flagellar export chaperone FliS [K02422]
- fliT (DUT67_08175): (GenBank) flagella biosynthesis regulatory protein FliT [K02423]
- motA (DUT67_07975): (GenBank) flagellar motor stator protein MotA [K02556]
- motB (DUT67_07980): (GenBank) flagellar motor protein MotB [K02557]
- flgM (DUT67_08040): (GenBank) flagellar biosynthesis anti-sigma factor FlgM [K02398]
- flgN (DUT67_08035): (GenBank) flagellar export chaperone FlgN [K02399]
- DUT67_20710: amino acid ABC transporter substrate-binding protein [K02424]
- fliZ (DUT67_08240): (GenBank) flagella biosynthesis regulatory protein FliZ [K02425]
- rpoD (DUT67_19025): (GenBank) RNA polymerase sigma factor RpoD [K03086]
- flhD (DUT67_07965): (GenBank) flagellar transcriptional regulator FlhD [K02403]
- flhC (DUT67_07970): (GenBank) flagellar transcriptional regulator FlhC [K02402]
- rpoN (DUT67_20495): (GenBank) RNA polymerase factor sigma-54 [K03092]
- DUT67_08235: RNA polymerase sigma factor FliA [K02405]

The pathway described above: Flagellar assembly - Pectobacterium peruviense
KEGG pathway ppeu02040
Class: Cellular Processes > Cell motility
